Organism: Homo sapiens

Components:
ATP5MC1 (ATP synthase F(0) complex subunit C1, mitochondrial, UniProt P05496)
TMEM245 (Transmembrane protein 245, UniProt Q9H330)
GPR35 (G protein-coupled receptor 35, UniProt Q9HC97)

hu.MAP: huMAP3_04244.1
Evidence: machine learning method evidence used in automatic assertion (ECO:0008004)

Complex: Predicted complex ATP5MC1-GPR35-TMEM245
Complex Portal accession: CPX-24361